Organism: Clavibacter michiganensis subsp. michiganensis. Proteins placed by automatic annotation (unreviewed entries).

Sub-pathway: L-alanine and anthranilate from L-kynurenine
Step 1 of 1: kynureninase (EC 3.7.1.3). Genes: kynU (CMMCAS07_09260, A0A251XNU3)
  L-kynurenine + H2O = anthranilate + L-alanine + H(+) [RHEA:16813]
  3-hydroxy-L-kynurenine + H2O = 3-hydroxyanthranilate + L-alanine + H(+) [RHEA:25143]

Pathway: L-kynurenine degradation (amino-acid degradation) in Clavibacter michiganensis subsp. michiganensis.
